Organism: Maribacter arcticus. Proteins placed by automatic annotation (unreviewed entries).

Member: beta-ketoacyl-[acyl-carrier-protein] synthase III (EC 2.3.1.180). Genes: fabH (SAMN05660866_00946, A0A1T5AH27), fabH (SAMN05660866_02085, A0A1T5CA73)
  malonyl-[ACP] + acetyl-CoA + H(+) = 3-oxobutanoyl-[ACP] + CO2 + CoA [RHEA:12080]
Member: 3-oxoacyl-[acyl-carrier-protein] reductase (EC 1.1.1.100). Genes: SAMN05660866_02620 (A0A1T5D2R0)
  a (3R)-hydroxyacyl-[ACP] + NADP(+) = a 3-oxoacyl-[ACP] + NADPH + H(+) [RHEA:17397]
Member: beta-ketoacyl-[acyl-carrier-protein] synthase I (EC 2.3.1.41); beta-ketoacyl-[acyl-carrier-protein] synthase II (EC 2.3.1.179). Genes: SAMN05660866_00889 (A0A1T5AFB3)
  a fatty acyl-[ACP] + malonyl-[ACP] + H(+) = a 3-oxoacyl-[ACP] + holo-[ACP] + CO2 [RHEA:22836]
  (9Z)-hexadecenoyl-[ACP] + malonyl-[ACP] + H(+) = 3-oxo-(11Z)-octadecenoyl-[ACP] + holo-[ACP] + CO2 [RHEA:55040]
Other members. Genes: acpP (SAMN05660866_00890, A0A1T5AF10), SAMN05660866_00945 (A0A1T5AGM4)

Pathway: fatty acid biosynthesis (lipid metabolism) in Maribacter arcticus.
